Predicted complex GPSM3-MAU2
Organism: Homo sapiens
Complex Portal accession: CPX-13376

Components:
1. GPSM3 (G protein-signaling modulator 3, UniProt Q9Y4H4)
2. MAU2 (MAU2 chromatid cohesion factor homolog, UniProt Q9Y6X3)

hu.MAP: huMAP3_06782.1
Evidence: machine learning method evidence used in automatic assertion (ECO:0008004)